Pathway: Thiamine metabolism - Streptomyces broussonetiae
KEGG pathway sbro00730
Organism: Streptomyces broussonetiae (Prokaryotes > Bacteria > Actinomycetota > Streptomyces)
The steps and any description are KEGG's general ones. This genome's genes are matched to them by orthology.
Only part of this genome's gene assignments is listed here.
Class: Metabolism > Metabolism of cofactors and vitamins

[Reactions]
  Aminoimidazole ribotide => 4-Amino-2-methyl-5-(phosphooxymethyl)pyrimidine. Aminoimidazole ribotide + S-Adenosyl-L-methionine <=> 4-Amino-2-methyl-5-(phosphooxymethyl)pyrimidine + 5'-Deoxyadenosine + L-Methionine + Formate + CO (R03472, EC 4.1.99.17). Catalysed by phosphomethylpyrimidine synthase: thiC (GQF42_22615).
  4-Amino-2-methyl-5-(phosphooxymethyl)pyrimidine => 4-Amino-5-hydroxymethyl-2-methylpyrimidine diphosphate. ATP + 4-Amino-2-methyl-5-(phosphooxymethyl)pyrimidine <=> ADP + 4-Amino-5-hydroxymethyl-2-methylpyrimidine diphosphate (R04509, EC 2.7.4.7). Catalysed by hydroxymethylpyrimidine/phosphomethylpyrimidine kinase: thiD (GQF42_30595).
  Glycine => Iminoglycine. Glycine + Oxygen <=> Iminoglycine + Hydrogen peroxide (R07463, EC 1.4.3.19). Catalysed by glycine oxidase: thiO (GQF42_13525).
  Thiamin monophosphate => Thiamine. Thiamin monophosphate + H2O <=> Thiamine + Orthophosphate (R02135, EC 3.1.3.100). Catalysed by ribosome biogenesis GTPase / thiamine phosphate phosphatase: rsgA (GQF42_28640), rsgA (GQF42_33245).
  4-Amino-5-hydroxymethyl-2-methylpyrimidine => 4-Amino-2-methyl-5-(phosphooxymethyl)pyrimidine. ATP + 4-Amino-5-hydroxymethyl-2-methylpyrimidine <=> ADP + 4-Amino-2-methyl-5-(phosphooxymethyl)pyrimidine (R03471, EC 2.7.1.49). Catalysed by hydroxymethylpyrimidine/phosphomethylpyrimidine kinase: thiD.
  Thiamin diphosphate => Thiamin monophosphate. Thiamin diphosphate + H2O <=> Thiamin monophosphate + Orthophosphate (R00615, EC 3.6.1.-). Catalysed by ribosome biogenesis GTPase / thiamine phosphate phosphatase: rsgA.
  Thiamin diphosphate => Thiamin triphosphate. Thiamin diphosphate + ADP <=> Thiamin triphosphate + AMP (R11319, EC 2.7.4.3). Catalysed by adenylate kinase: GQF42_26180.
  D-Glyceraldehyde 3-phosphate + Pyruvate => 1-Deoxy-D-xylulose 5-phosphate. Pyruvate + D-Glyceraldehyde 3-phosphate <=> 1-Deoxy-D-xylulose 5-phosphate + CO2 (R05636, EC 2.2.1.7). Catalysed by 1-deoxy-D-xylulose-5-phosphate synthase: GQF42_07545, dxs (GQF42_32550).
